A KEGG organism pathway
Organism: Tenebrio molitor (yellow mealworm) (Eukaryotes > Animals > Insects > Coleoptera)
The steps and any description are KEGG's general ones. This genome's genes are matched to them by orthology.
Only part of this genome's gene assignments is listed here.

Reactions
  cis-4-Hydroxy-D-proline => 1-Pyrroline-4-hydroxy-2-carboxylate. cis-4-Hydroxy-D-proline + Oxygen <=> 1-Pyrroline-4-hydroxy-2-carboxylate + Hydrogen peroxide (R04221, EC 1.4.3.3). Catalysed by D-amino-acid oxidase: Daao2 (138136064).
  D-Ornithine => 5-Amino-2-oxopentanoic acid. D-Ornithine + H2O + Oxygen <=> 5-Amino-2-oxopentanoic acid + Ammonia + Hydrogen peroxide (R02457, EC 1.4.3.3). Catalysed by D-amino-acid oxidase: Daao2.
  D-Arginine => 5-Guanidino-2-oxopentanoate. D-Arginine + H2O + Oxygen <=> 5-Guanidino-2-oxopentanoate + Ammonia + Hydrogen peroxide (R02923, EC 1.4.3.3). Catalysed by D-amino-acid oxidase: Daao2.
  D-Aspartate => Oxaloacetate. D-Aspartate + H2O + Oxygen <=> Oxaloacetate + Ammonia + Hydrogen peroxide (R00359, EC 1.4.3.1). Catalysed by D-aspartate oxidase: Daao1 (138141591).
  D-Glutamine => D-Glutamate. D-Glutamine + H2O <=> D-Glutamate + Ammonia (R01579, EC 3.5.1.2). Catalysed by glutaminase: GLS (138140022).
  D-Proline => 1-Pyrroline-2-carboxylate. D-Proline + Oxygen <=> 1-Pyrroline-2-carboxylate + Hydrogen peroxide (R02894, EC 1.4.3.3). Catalysed by D-amino-acid oxidase: Daao2.

Name of this pathway: D-Amino acid metabolism - Tenebrio molitor (yellow mealworm)
KEGG pathway tmol00470
Class: Metabolism > Metabolism of other amino acids
